Pathway: Phenylalanine, tyrosine and tryptophan biosynthesis - Pectobacterium parvum
KEGG pathway ppav00400
Organism: Pectobacterium parvum (Prokaryotes > Bacteria > Enterobacteria > Pectobacterium)
Derived from the reference map by orthology, which does not show that the pathway is active here.
Class: Metabolism > Amino acid metabolism

Shikimate pathway, phosphoenolpyruvate + erythrose-4P => chorismate (module M00022, complete in this genome)
(1) Phosphoenolpyruvate + D-Erythrose 4-phosphate => 2-Dehydro-3-deoxy-D-arabino-heptonate 7-phosphate. Phosphoenolpyruvate + D-Erythrose 4-phosphate + H2O <=> 2-Dehydro-3-deoxy-D-arabino-heptonate 7-phosphate + Orthophosphate (R01826, EC 2.5.1.54). Catalysed by 3-deoxy-7-phosphoheptulonate synthase: aroG (LOZ86_06840), LOZ86_12350, LOZ86_16370.
(2) 2-Dehydro-3-deoxy-D-arabino-heptonate 7-phosphate => 3-Dehydroquinate. 2-Dehydro-3-deoxy-D-arabino-heptonate 7-phosphate <=> 3-Dehydroquinate + Orthophosphate (R03083, EC 4.2.3.4). Catalysed by 3-dehydroquinate synthase: aroB (LOZ86_02915).
(3) 3-Dehydroquinate <=> 3-Dehydroshikimate. 3-Dehydroquinate <=> 3-Dehydroshikimate + H2O (R03084, EC 4.2.1.10). Catalysed by 3-dehydroquinate dehydratase II: aroQ (LOZ86_20605).
(4) 3-Dehydroshikimate <=> Shikimate. Shikimate + NADP+ <=> 3-Dehydroshikimate + NADPH + H+ (R02413, EC 1.1.1.25). Catalysed by shikimate dehydrogenase: aroE (LOZ86_03430).
(5) Shikimate => Shikimate 3-phosphate. ATP + Shikimate <=> ADP + Shikimate 3-phosphate (R02412, EC 2.7.1.71). Catalysed by shikimate kinase: aroL (LOZ86_15845), aroK (LOZ86_02910).
(6) Shikimate 3-phosphate <=> 5-O-(1-Carboxyvinyl)-3-phosphoshikimate. Phosphoenolpyruvate + Shikimate 3-phosphate <=> Orthophosphate + 5-O-(1-Carboxyvinyl)-3-phosphoshikimate (R03460, EC 2.5.1.19). Catalysed by 3-phosphoshikimate 1-carboxyvinyltransferase: aroA (LOZ86_12690).
(7) 5-O-(1-Carboxyvinyl)-3-phosphoshikimate => Chorismate. 5-O-(1-Carboxyvinyl)-3-phosphoshikimate <=> Chorismate + Orthophosphate (R01714, EC 4.2.3.5). Catalysed by chorismate synthase: aroC (LOZ86_07500).

Phenylalanine biosynthesis, chorismate => phenylpyruvate => phenylalanine (module M00024, complete in this genome)
(1) Chorismate <=> Prephenate (R01715, EC 5.4.99.5). Catalysed by chorismate mutase: LOZ86_07155; chorismate mutase / prephenate dehydratase: pheA (LOZ86_16360); chorismate mutase / prephenate dehydrogenase: tyrA (LOZ86_16365).
(2) Prephenate => Phenylpyruvate. Prephenate <=> Phenylpyruvate + H2O + CO2 (R01373, EC 4.2.1.51). Catalysed by chorismate mutase / prephenate dehydratase: pheA.
(3) Phenylpyruvate <=> L-Phenylalanine. L-Phenylalanine + 2-Oxoglutarate <=> Phenylpyruvate + L-Glutamate (R00694, EC 2.6.1.1, 2.6.1.57, 2.6.1.9). Catalysed by aspartate aminotransferase: LOZ86_05495; aspartate aminotransferase: LOZ86_12455; histidinol-phosphate aminotransferase: LOZ86_10915, hisC (LOZ86_12645); aromatic-amino-acid transaminase: LOZ86_17655.

Tyrosine biosynthesis, chorismate => HPP => tyrosine (module M00025, complete in this genome)
(1) Chorismate <=> Prephenate. Reaction R01715 (LOZ86_07155, pheA, tyrA), as in step 1 of module M00024.
(2) Prephenate <=> 3-(4-Hydroxyphenyl)pyruvate. Prephenate + NAD+ <=> 3-(4-Hydroxyphenyl)pyruvate + CO2 + NADH + H+ (R01728, EC 1.3.1.12). Catalysed by chorismate mutase / prephenate dehydrogenase: tyrA.
(3) 3-(4-Hydroxyphenyl)pyruvate <=> L-Tyrosine. L-Tyrosine + 2-Oxoglutarate <=> 3-(4-Hydroxyphenyl)pyruvate + L-Glutamate (R00734, EC 2.6.1.1, 2.6.1.57, 2.6.1.9). Catalysed by aspartate aminotransferase: LOZ86_05495; aspartate aminotransferase: LOZ86_12455; histidinol-phosphate aminotransferase: LOZ86_10915, hisC; aromatic-amino-acid transaminase: LOZ86_17655.

Tryptophan biosynthesis, chorismate => tryptophan (module M00023, partly present)
(1) Chorismate => Anthranilate. Chorismate + Ammonia <=> Anthranilate + Pyruvate + H2O (R00985, EC 4.1.3.27). Catalysed by anthranilate synthase component I: LOZ86_11535. Alternatively: Chorismate + L-Glutamine <=> Anthranilate + Pyruvate + L-Glutamate (R00986, EC 4.1.3.27). Catalysed by anthranilate synthase component I: LOZ86_11535.
(2) Anthranilate <=> N-(5-Phospho-D-ribosyl)anthranilate. Reaction R01073. No gene is listed for this step.
(3) N-(5-Phospho-D-ribosyl)anthranilate <=> 1-(2-Carboxyphenylamino)-1-deoxy-D-ribulose 5-phosphate (R03509, EC 5.3.1.24). Catalysed by indole-3-glycerol phosphate synthase / phosphoribosylanthranilate isomerase: trpCF (LOZ86_11545).
(4) 1-(2-Carboxyphenylamino)-1-deoxy-D-ribulose 5-phosphate <=> Indoleglycerol phosphate. 1-(2-Carboxyphenylamino)-1-deoxy-D-ribulose 5-phosphate <=> Indoleglycerol phosphate + CO2 + H2O (R03508, EC 4.1.1.48). Catalysed by indole-3-glycerol phosphate synthase / phosphoribosylanthranilate isomerase: trpCF.
(5) Indoleglycerol phosphate <=> L-Tryptophan. L-Serine + Indoleglycerol phosphate <=> L-Tryptophan + D-Glyceraldehyde 3-phosphate + H2O (R02722, EC 4.2.1.20). Catalysed by tryptophan synthase alpha chain: trpA (LOZ86_11555); tryptophan synthase beta chain: trpB (LOZ86_11550).

Further reactions
  Prephenate => L-Arogenate. Oxaloacetate + L-Arogenate <=> L-Aspartate + Prephenate (R01731, EC 2.6.1.57). Catalysed by aromatic-amino-acid transaminase: LOZ86_17655.
  L-Arogenate => L-Phenylalanine. L-Arogenate <=> L-Phenylalanine + H2O + CO2 (R00691, EC 4.2.1.51). Catalysed by chorismate mutase / prephenate dehydratase: pheA.
  Indoleglycerol phosphate <=> Indole. Indoleglycerol phosphate <=> Indole + D-Glyceraldehyde 3-phosphate (R02340, EC 4.2.1.20). Catalysed by tryptophan synthase alpha chain: trpA; tryptophan synthase beta chain: trpB.
  Indole => L-Tryptophan. L-Serine + Indole <=> L-Tryptophan + H2O (R00674, EC 4.2.1.20). Catalysed by tryptophan synthase alpha chain: trpA; tryptophan synthase beta chain: trpB.

Modules complete in this genome
  Shikimate pathway, phosphoenolpyruvate + erythrose-4P => chorismate (M00022)
  Phenylalanine biosynthesis, chorismate => phenylpyruvate => phenylalanine (M00024)
  Tyrosine biosynthesis, chorismate => HPP => tyrosine (M00025)
